Protein biosynthesis > organelle machinery > plastidial ribosome > large ribosomal subunit proteome > component psRPL15
Tripterygium wilfordii, MapMan bin assignment (PLAZA 5.0)

Identifier: 17.7.2.1.13
Parent bin: Protein biosynthesis > organelle machinery > plastidial ribosome > large ribosomal subunit proteome

Genes assigned to this bin (2):
- TWI31G0637
- TWI79G0635
